# MOV10
Organism: Homo sapiens
Evidence: text mining, prediction, high-throughput screens or automatic expansion of pathway diagrams; not curated as such by hand
Identifier: Q9HCE1
Protein name: RNA helicase MOV-10

Text-mined or predicted regulation:
1. TP53 (Cellular tumor antigen p53) regulates transcription of MOV10 [PAZAR, DoRothEA confidence D; PMID 21394211]
2. Transcription factors without a cited paper, each regulates transcription of MOV10: BCL3 [ENCODE-proximal]; CEBPD, E2F7, KLF13, PAX6, SOX6, ZBED1, ZNF318, ZNF740 [ReMap, DoRothEA confidence D]; CTCF, E2F4, FOS, GATA2, HNF4A, PRDM14, TFAP2C, VDR [PAZAR, DoRothEA confidence D]; EGR1 [PAZAR, ReMap, DoRothEA confidence B]; GATA3 [ARACNe-GTEx, PAZAR, DoRothEA confidence D]; STAT2 [ARACNe-GTEx, HOCOMOCO, ReMap, DoRothEA confidence B]